Murein Recycling in Bartonella doshiae NCTC 12862 ATCC 700133
Subsystem of EMBL GEMs Bartonella doshiae NCTC 12862 ATCC 700133, a genome-scale metabolic model of Bartonella doshiae NCTC 12862 ATCC 700133. It holds 8 reactions and 9 genes.
The model file names no subsystems; reactions are grouped by the subsystem or pathway that their identifiers have in BiGG, VMH, KEGG or MetaCyc, so a group may be only a fragment of its pathway.

1. Murein L,D-endopeptidase (murein5px3p) (periplasm)
   H2O + Two disacharide linked murein units, pentapeptide corsslinked tripeptide (A2pm->A2pm) (middle of chain) → Two linked disacharide pentapeptide and tripeptide murein units (uncrosslinked, middle of chain)  (periplasm)
   Genes: WP_004855052.1 or WP_004855131.1 or WP_004856651.1 or WP_024864167.1 or WP_024864199.1

2. Murein lytic transglycosylase (murein4p4p) (periplasm)
   Two linked disacharide tetrapeptide murein units (uncrosslinked, middle of chain) → 2 N-Acetyl-D-glucosamine(anhydrous)N-Acetylmuramyl-tetrapeptide  (periplasm)
   Genes: WP_004854907.1 or WP_004855283.1 or WP_004855872.1

3. N-Acetyl-D-glucosamine(anhydrous)N-Acetylmuramyl-tetrapeptide amidase (periplasm)
   N-Acetyl-D-glucosamine(anhydrous)N-Acetylmuramyl-tetrapeptide + H2O → L-alanine-D-glutamate-meso-2,6-diaminoheptanedioate-D-alanine + N-Acetyl-D-glucosamine(anhydrous)N-Acetylmuramic acid  (periplasm)
   Genes: WP_004854353.1

4. Tetrapeptide L,D-carboxypeptidase (periplasm)
   L-alanine-D-glutamate-meso-2,6-diaminoheptanedioate-D-alanine + H2O → L-alanine-D-glutamate-meso-2,6-diaminoheptanedioate + D-Alanine  (periplasm)

5. N-Acetyl-D-glucosamine(anhydrous)N-Acetylmuramyl-tetrapeptide L,D-carboxypeptidase (periplasmic)
   N-Acetyl-D-glucosamine(anhydrous)N-Acetylmuramyl-tetrapeptide + H2O → D-Alanine + N-Acetyl-D-glucosamine(anhydrous)N-Acetylmuramyl-tripeptide  (periplasm)

6. N-Acetyl-D-glucosamine(anhydrous)N-Acetylmuramyl-tripeptide amidase (periplasm)
   N-Acetyl-D-glucosamine(anhydrous)N-Acetylmuramyl-tripeptide + H2O → L-alanine-D-glutamate-meso-2,6-diaminoheptanedioate + N-Acetyl-D-glucosamine(anhydrous)N-Acetylmuramic acid  (periplasm)
   Genes: WP_004854353.1

7. Murein lytic transglycosylase (murein4p3p) (periplasm)
   Two linked disacharide tetrapeptide and tripeptide murein units (uncrosslinked, middle of chain) → N-Acetyl-D-glucosamine(anhydrous)N-Acetylmuramyl-tripeptide + N-Acetyl-D-glucosamine(anhydrous)N-Acetylmuramyl-tetrapeptide  (periplasm)
   Genes: WP_004854907.1 or WP_004855283.1 or WP_004855872.1

8. Murein lytic transglycosylase (murein3p3p) (periplasm)
   Two linked disacharide tripeptide murein units (uncrosslinked, middle of chain) → 2 N-Acetyl-D-glucosamine(anhydrous)N-Acetylmuramyl-tripeptide  (periplasm)
   Genes: WP_004854907.1 or WP_004855283.1 or WP_004855872.1

Genes: WP_004854353.1, WP_004855052.1, WP_004855131.1, WP_004856651.1, WP_024864167.1, WP_024864199.1, WP_004854907.1, WP_004855283.1, WP_004855872.1